One subsystem of AGORA2 Dorea longicatena ERR2221271, a genome-scale metabolic model of Dorea longicatena ERR2221271, version 2.01: 9 reactions and 7 genes.

1. Citrate Lyase, EC 4.1.3.6
   Citrate → Acetate + Oxaloacetate  (cytosol)
   Genes: ERR2221271.contigs.RAST.CDS.2102

2. Oxaloacetate synthase, reversible, EC 2.3.3.1, 2.3.3.3, 4.1.3.7
   Citrate + CoA + H+ ⇌ Acetyl-CoA + H2O + Oxaloacetate  (cytosol)
   Genes: ERR2221271.contigs.RAST.CDS.2495 or ERR2221271.contigs.RAST.CDS.2417

3. phosphoenolpyruvate carboxykinase, EC 4.1.1.49
   ATP + Oxaloacetate ⇌ ADP + CO2 + Phosphoenolpyruvate  (cytosol)
   Genes: ERR2221271.contigs.RAST.CDS.2058

4. fumarate reductase, EC 1.3.99.1
   Fumarate + Menaquinol 8 → Menaquinone 8 + Succinate  (cytosol)
   Genes: unknown gene and ERR2221271.contigs.RAST.CDS.515 and unknown genes

5. succinate dehydrogenase, EC 1.3.5.2
   FAD + Succinate ⇌ FADH2 + Fumarate  (cytosol)
   Genes: ERR2221271.contigs.RAST.CDS.515

6. fumarate reductase, EC 1.3.99.1
   2-Demethylmenaquinol 8 + Fumarate → 2-Demethylmenaquinone 8 + Succinate  (cytosol)
   Genes: unknown genes and ERR2221271.contigs.RAST.CDS.515

7. succinate dehydrogenase (irreversible), EC 1.3.5.2
   Ubiquinone-8 + Succinate → Fumarate + Ubiquinol-8  (cytosol)
   Genes: unknown genes and ERR2221271.contigs.RAST.CDS.515

8. fumarate reductase, EC 1.3.99.1
   Fumarate + Ubiquinol-8 → Ubiquinone-8 + Succinate  (cytosol)

9. Fumarase, EC 4.2.1.2
   Fumarate + H2O ⇌ L-malate  (cytosol)
   Genes: ERR2221271.contigs.RAST.CDS.182 or ERR2221271.contigs.RAST.CDS.183

Genes: ERR2221271.contigs.RAST.CDS.2102, ERR2221271.contigs.RAST.CDS.515, ERR2221271.contigs.RAST.CDS.182, ERR2221271.contigs.RAST.CDS.183, ERR2221271.contigs.RAST.CDS.2495, ERR2221271.contigs.RAST.CDS.2417, ERR2221271.contigs.RAST.CDS.2058

Subsystem: Citric acid cycle